Oxidative Phosphorylation in Psychroflexus tropicus DSM 15496
Subsystem of EMBL GEMs Psychroflexus tropicus DSM 15496, a genome-scale metabolic model of Psychroflexus tropicus DSM 15496. It holds 3 reactions and 9 genes.
The model file names no subsystems; reactions are grouped by the subsystem or pathway that their identifiers have in BiGG, VMH, KEGG or MetaCyc, so a group may be only a fragment of its pathway.

1. Cytochrome c oxidase, synechocystis (2 protons)
   4 H+ [cytosol] + 0.5 O2 [periplasm] + 2 Ferrocytochrome c6 [periplasm] -> 2 H+ [periplasm] + H2O [periplasm] + 2 Ferricytochrome c6 [periplasm]
   Genes: WP_019037555.1 and WP_019037556.1 and WP_019037569.1

2. Glucose dehydrogenase (ubiquinone-8 as acceptor) (periplasm)
   Ubiquinone-8 [cytosol] + D-Glucose [periplasm] + H2O [periplasm] -> Ubiquinol-8 [cytosol] + D-Gluconate [periplasm] + H+ [periplasm]
   Genes: WP_019038452.1

3. Thioredoxin reductase (NADPH), EC 1.8.1.9
   H+ + NADPH + Oxidized thioredoxin -> NADP+ + Reduced thioredoxin  (cytosol)
   Genes: WP_019037659.1 or WP_019037772.1 or WP_019038127.1 or WP_019039592.1 or (WP_019038127.1 and WP_019039134.1)

Genes: WP_019037555.1, WP_019037556.1, WP_019037569.1, WP_019038452.1, WP_019037659.1, WP_019037772.1, WP_019038127.1, WP_019039592.1, WP_019039134.1